EMBL GEMs Lysobacter capsici 55: Reactions with no subsystem
Organism: Lysobacter capsici 55
19 reactions and 12 genes.

1. L-alanine dehydrogenase (ALAD_syn), EC 1.4.1.1
   H+ + NADH + Ammonium + Pyruvate => L-Alanine + H2O + NAD+  (cytosol)
   Genes: IEQ11_RS11500 [WP_036103551_1]

2. Biomass reaction (Growth)
   0.000215957 10-Formyltetrahydrofolate + 0.497466 L-Alanine + 0.000215957 S-Adenosyl-L-methionine + 0.286451 L-Arginine + 0.233442 L-Asparagine + 0.233442 L-Aspartate + 52.4155 ATP + 0.00504062 Calcium + 0.00504062 Chloride + 0.000557809 CoA + 9.68419e-05 Co2+ + 0.129292 CTP + 0.000686609 Cu2+ + 0.0886878 L-Cysteine + 0.0253397 DATP + 0.0261638 DCTP + 0.0261638 DGTP + 0.0253397 DTTP + 0.000215957 FAD + 0.00650293 Fe2+ + 0.00756142 Fe3+ + 0.254849 L-Glutamine + 0.254849 L-Glutamate + 0.59329 Glycine + 0.208303 GTP + 47.0666 H2O + 0.0917461 L-Histidine + 0.281354 L-Isoleucine + 0.189029 Potassium + 0.436303 L-Leucine + 0.332324 L-Lysine + 0.148832 L-Methionine + 0.00840103 Magnesium + 0.000215957 5,10-Methylenetetrahydrofolate + 0.000669178 Mn2+ + 9.68419e-05 Menaquinol 8 + 0.00177318 NAD+ + 0.000432883 NADP+ + 0.179414 L-Phenylalanine + 0.214074 L-Proline + 0.000215957 Pyridoxal 5'-phosphate + 0.000215957 Riboflavin + 0.208977 L-Serine + 0.004201 Sulfate + 0.000215957 5,6,7,8-Tetrahydrofolate + 0.000215957 Thiamine diphosphate + 0.245675 L-Threonine + 0.0550478 L-Tryptophan + 0.133541 L-Tyrosine + 0.0968419 Undecaprenyl-diphospho-N-acetylmuramoyl-(N-acetylglucosamine)-L-ala-D-glu-meso-2,6-diaminopimeloyl-D-ala-D-ala + 0.139553 UTP + 0.409798 L-Valine + 0.000330231 Zinc => 52.2462 ADP + 52.2462 H+ + 52.242 Phosphate + 0.749462 Diphosphate  (cytosol)

3. Arsenate reductase (thioredoxin) (ASR2), EC 1.20.4.4
   Arsenate + Reduced thioredoxin => Arsenite + H2O + Oxidized thioredoxin  (cytosol)
   Genes: WP_057923137.1

4. 4 carboxymuconolactone decarboxylase (CMLDC), EC 4.1.1.44
   4-Carboxymuconolactone => CO2 + H+ + 5-Oxo-4,5-dihydrofuran-2-acetate  (cytosol)

5. 3 hydroxyacyl CoA dehydratase  3 hydroxydodecanoyl CoA (ECOAH5_2)
   (S)-3-Hydroxydodecanoyl-CoA <=> H2O + Trans Dodec 2 enoyl CoA  (cytosol)
   Genes: WP_057921508.1

6. Glutaredoxin reductase (GRXR), EC 1.8.4.2
   Glutaredoxin (oxidized) + 2 Reduced glutathione => Glutaredoxin (reduced) + Oxidized glutathione  (cytosol)
   Genes: grxD [WP_036101896_1] or IEQ11_RS08850 [WP_052756164_1] or WP_082124405.1

7. SCYSSL (SCYSSL_1)
   2 Reduced glutathione + S-Sulfo-L-cysteine <=> L-Cysteine + Oxidized glutathione + H+ + Sulfite  (cytosol)

8. Glutathione peroxidase (GTHPe_1)
   Oxidized glutathione + 2 H2O <=> 2 Reduced glutathione + Hydrogen peroxide  (extracellular space)
   Genes: WP_036112644.1

9. 3 hydroxyacyl CoA dehydrogenase  acetoacetyl CoA (HACD1_2)
   Acetoacetyl-CoA + H+ + NADH <=> NAD+ + S 3 Hydroxybutyryl CoA  (cytosol)
   Genes: WP_057921459.1

10. 3 hydroxyacyl CoA dehydratase  3 hydroxybutanoyl CoA (ECOAH1_2)
   S 3 Hydroxybutyryl CoA <=> Crotonoyl-CoA + H2O  (cytosol)
   Genes: WP_057921508.1

11. Acetohydroxy acid isomeroreductase (KARA1i), EC 1.1.1.86
   (S)-2-Acetolactate + H+ + NADPH => (R)-2,3-Dihydroxy-3-methylbutanoate + NADP+  (cytosol)
   Genes: WP_057920743.1

12. 3-ketoacyl-CoA thiolase (KAT2), EC 2.3.1.9
   3-Oxohexanoyl-CoA + CoA => Acetyl-CoA + Butanoyl-CoA  (cytosol)
   Genes: WP_036110909.1 or WP_057921919.1

13. Hydroxymethylglutaryl CoA synthase (ir) (HMGCOASi), EC 2.3.3.10
   Acetoacetyl-CoA + Acetyl-CoA + H2O => CoA + H+ + Hydroxymethylglutaryl CoA  (cytosol)

14. 3-ketoacyl-CoA thiolase (KAT3), EC 2.3.1.9
   3-Oxooctanoyl-CoA + CoA => Acetyl-CoA + Hexanoyl-CoA (n-C6:0CoA)  (cytosol)
   Genes: WP_036110909.1

15. 3-ketoacyl-CoA thiolase (KAT4), EC 2.3.1.9
   3-Oxodecanoyl-CoA + CoA => Acetyl-CoA + Octanoyl-CoA (n-C8:0CoA)  (cytosol)
   Genes: WP_036110909.1

16. 3-ketoacyl-CoA thiolase (KAT5), EC 2.3.1.9
   3-Oxododecanoyl-CoA + CoA => Acetyl-CoA + Decanoyl-CoA (n-C10:0CoA)  (cytosol)
   Genes: WP_036110909.1

17. 3-ketoacyl-CoA thiolase (KAT6), EC 2.3.1.9
   3-Oxotetradecanoyl-CoA + CoA => Acetyl-CoA + Dodecanoyl-CoA (n-C12:0CoA)  (cytosol)
   Genes: WP_036110909.1

18. 3-ketoacyl-CoA thiolase (KAT7), EC 2.3.1.9
   3-Oxohexadecanoyl-CoA + CoA => Acetyl-CoA + Tetradecanoyl-CoA (n-C14:0CoA)  (cytosol)
   Genes: WP_036110909.1

19. Succinyldiaminopimelate transaminase (SDPTAi), EC 2.6.1.17
   L-Glutamate + N-Succinyl-2-L-amino-6-oxoheptanedioate => 2-Oxoglutarate + N-Succinyl-LL-2,6-diaminoheptanedioate  (cytosol)
   Genes: WP_057920766.1

Genes: IEQ11_RS11500, WP_057923137.1, WP_057921508.1, grxD, IEQ11_RS08850, WP_082124405.1, WP_036112644.1, WP_057921459.1, WP_057920743.1, WP_036110909.1, WP_057921919.1, WP_057920766.1